Phospholipid metabolism in Pseudomonas baltica

Class: Lipid metabolism. Proteins placed by automatic annotation (unreviewed entries).

Member: acyl phosphate:glycerol-3-phosphate acyltransferase (EC 2.3.1.275). Genes: plsY (H7993_19095, A0A7X1GAC5)
  an acyl phosphate + sn-glycerol 3-phosphate = a 1-acyl-sn-glycero-3-phosphate + phosphate [RHEA:34075]
Member: phosphate acyltransferase (EC 2.3.1.274). Genes: plsX (H7993_10070, A0A7X1KTF8)
  a fatty acyl-[ACP] + phosphate = an acyl phosphate + holo-[ACP] [RHEA:42292]
